Organism: Paraburkholderia dioscoreae. Proteins placed by automatic annotation (unreviewed entries).

Member: glycine hydroxymethyltransferase (EC 2.1.2.1). Genes: glyA (PDMSB3_0625, A0A5Q4Z5T1), glyA (PDMSB3_1495, A0A5Q4ZCD8)
  (6R)-5,10-methylene-5,6,7,8-tetrahydrofolate + glycine + H2O = (6S)-5,6,7,8-tetrahydrofolate + L-serine [RHEA:15481]
Member: methylenetetrahydrofolate reductase (NADH) (EC 1.5.1.54); methylenetetrahydrofolate reductase [NAD(P)H] (EC 1.5.1.20). Genes: metF (PDMSB3_4171, A0A5Q4YUM3)
  (6S)-5-methyl-5,6,7,8-tetrahydrofolate + NAD(+) = (6R)-5,10-methylene-5,6,7,8-tetrahydrofolate + NADH + H(+) [RHEA:19821]
Member: methylenetetrahydrofolate dehydrogenase (NADP(+)) (EC 1.5.1.5); methenyltetrahydrofolate cyclohydrolase (EC 3.5.4.9). Genes: folD (PDMSB3_2884, A0A5Q4Z2A2)
  (6R)-5,10-methylene-5,6,7,8-tetrahydrofolate + NADP(+) = (6R)-5,10-methenyltetrahydrofolate + NADPH [RHEA:22812]
  (6R)-5,10-methenyltetrahydrofolate + H2O = (6R)-10-formyltetrahydrofolate + H(+) [RHEA:23700]

Pathway: tetrahydrofolate interconversion (one-carbon metabolism) in Paraburkholderia dioscoreae.
